Organism: Cricetibacter osteomyelitidis. Proteins placed by automatic annotation (unreviewed entries).

Sub-pathway: malonyl-CoA from acetyl-CoA
Step 1 of 1: biotin carboxylase (EC 6.3.4.14). Genes: EDC44_10429 (A0A4R2T551)
  N(6)-biotinyl-L-lysyl-[protein] + hydrogencarbonate + ATP = N(6)-carboxybiotinyl-L-lysyl-[protein] + ADP + phosphate + H(+) [RHEA:13501]
Step 1 of 1: acetyl-CoA carboxytransferase (EC 2.1.3.15). Genes: accD (EDC44_11459, A0A4R2T151), accA (EDC44_10147, A0A4R2T6C8)
  N(6)-carboxybiotinyl-L-lysyl-[protein] + acetyl-CoA = N(6)-biotinyl-L-lysyl-[protein] + malonyl-CoA [RHEA:54728]

Pathway: malonyl-CoA biosynthesis (lipid metabolism) in Cricetibacter osteomyelitidis.
